One subsystem of Merdicola_faecigallinarum_corn_gapFilled_adapted (ParkinsonLab/Chicken_microbiome), a genome-scale metabolic model of Candidatus Merdicola faecigallinarum: 26 reactions and 3 genes.

1. 2,5-dioxopentanoate:NADP+ 5-oxidoreductase, EC 1.2.1.3, 1.1.1.70
   H2O + NADP + 2,5-Dioxopentanoate <-> 2 H+ + NADPH + 2-Oxoglutarate  (cytosol)
   Genes: k141_144_1881_4436 or k141_249_8460_5902

2. Acetaldehyde:NAD+ oxidoreductase, EC 1.2.1.3, 1.1.1.70
   H2O + NAD + Acetaldehyde -> 2 H+ + NADH + Acetate  (cytosol)
   Genes: k141_144_1881_4436 or k141_249_8460_5902

3. 3-aminopropanal:NAD+ oxidoreductase, EC 1.2.1.3, 1.1.1.70
   2 H+ + NADH + beta-Alanine <-> H2O + NAD + 3-Aminopropanal  (cytosol)
   Genes: k141_144_1881_4436 or k141_249_8460_5902

4. D-Glyceraldehyde:NAD+ oxidoreductase, EC 1.2.1.3, 1.1.1.70
   H2O + NAD + D-Glyceraldehyde -> 2 H+ + NADH + Glycerate  (cytosol)
   Genes: k141_144_1881_4436 or k141_249_8460_5902

5. 4-Aminobutyraldehyde:NAD+ oxidoreductase, EC 1.2.1.3, 1.1.1.70
   H2O + NADP + 4-Aminobutanal -> 2 H+ + NADPH + GABA  (cytosol)
   Genes: k141_144_1881_4436 or k141_249_8460_5902

6. Propane-1,3-diol:NAD+ 1-oxidoreductase, EC 1.1.1.202
   H+ + NADH + Propanal <-> NAD + Optal  (cytosol)
   Genes: k141_144_1881_4436 or k141_249_8460_5902 or k141_252_50443_49289

7. 4-aminobutanal:NAD+ 1-oxidoreductase, EC 1.2.1.3, 1.1.1.70
   H2O + NAD + 4-Aminobutanal -> 2 H+ + NADH + GABA  (cytosol)
   Genes: k141_144_1881_4436 or k141_249_8460_5902

8. Indole-3-acetaldehyde:NAD+ oxidoreductase, EC 1.2.1.3, 1.1.1.70
   H2O + NAD + Indoleacetaldehyde <-> 2 H+ + NADH + Indoleacetate  (cytosol)
   Genes: k141_144_1881_4436 or k141_249_8460_5902

9. 2-Propyn-1-al:NAD+ oxidoreductase, EC 1.2.1.3, 1.1.1.70
   H2O + NAD + 2-Propyn-1-al <-> 2 H+ + NADH + Propynoate  (cytosol)
   Genes: k141_144_1881_4436 or k141_249_8460_5902

10. D-Glucuronolactone:NAD+ oxidoreductase, EC 1.2.1.3, 1.1.1.70
   2 H2O + NAD + Glucurone -> 3 H+ + NADH + D-Glucarate  (cytosol)
   Genes: k141_144_1881_4436 or k141_249_8460_5902

11. 4-Trimethylammoniobutanal:NAD+ 1-oxidoreductase, EC 1.2.1.3, 1.1.1.70
   H2O + NAD + 4-Trimethylammoniobutanal <-> 2 H+ + NADH + gamma-butyrobetaine  (cytosol)
   Genes: k141_144_1881_4436 or k141_249_8460_5902

12. 3,4-Dihydroxyphenylacetaldehyde:NAD+ oxidoreductase, EC 1.2.1.3, 1.1.1.70
   H2O + NAD + Protocatechuatealdehyde <-> 2 H+ + NADH + Homoprotocatechuate  (cytosol)
   Genes: k141_144_1881_4436 or k141_249_8460_5902

13. (S)-Methylmalonate semialdehyde:NAD+ oxidoreductase, EC 1.2.1.3, 1.1.1.70
   H2O + NAD + 3-Oxo-2-methylpropanoate <-> 2 H+ + NADH + Methylmalonate  (cytosol)
   Genes: k141_144_1881_4436 or k141_249_8460_5902

14. Imidazole acetaldehyde:NAD+ oxidoreductase, EC 1.2.1.3, 1.1.1.70
   H2O + NAD + Imidazole acetaldehyde <-> 2 H+ + NADH + 4-Imidazoleacetate  (cytosol)
   Genes: k141_144_1881_4436 or k141_249_8460_5902

15. 3alpha,7alpha-Dihydroxy-5beta-cholestan-26-al:NAD+ oxidoreductase, EC 1.2.1.3, 1.1.1.70
   H2O + NAD + 3alpha,7alpha-Dihydroxy-5beta-cholestan-26-al <-> 2 H+ + NADH + 3alpha,7alpha-Dihydroxy-5beta-cholestanate  (cytosol)
   Genes: k141_144_1881_4436 or k141_249_8460_5902

16. 3,4-Dihydroxymandelaldehyde:NAD+ oxidoreductase, EC 1.2.1.3, 1.1.1.70
   H2O + NAD + 3,4-Dihydroxymandelaldehyde <-> 2 H+ + NADH + Dihydroxymandelic acid  (cytosol)
   Genes: k141_144_1881_4436 or k141_249_8460_5902

17. 3-Methoxy-4-hydroxyphenylglycolaldehyde:NAD+ oxidoreductase, EC 1.2.1.3, 1.1.1.70
   H2O + NAD + 3-Methoxy-4-hydroxyphenylglycolaldehyde <-> 2 H+ + NADH + Vanillylmandelic acid  (cytosol)
   Genes: k141_144_1881_4436 or k141_249_8460_5902

18. 5-Hydroxyindoleacetaldehyde:NAD+ oxidoreductase, EC 1.2.1.3, 1.1.1.70
   H2O + NAD + 5-Hydroxyindoleacetaldehyde <-> 2 H+ + NADH + 5-Hydroxyindoleacetate  (cytosol)
   Genes: k141_144_1881_4436 or k141_249_8460_5902

19. N4-Acetylaminobutanal:NAD+ oxidoreductase, EC 1.2.1.3, 1.1.1.70
   H2O + NAD + N4-Acetylaminobutanal <-> 2 H+ + NADH + 4-Acetamidobutanoate  (cytosol)
   Genes: k141_144_1881_4436 or k141_249_8460_5902

20. Chloroacetaldehyde:NAD+ oxidoreductase, EC 1.2.1.3, 1.1.1.70
   H2O + NAD + 2-Chloroethanal <-> 2 H+ + NADH + Chloroacetic acid  (cytosol)
   Genes: k141_144_1881_4436 or k141_249_8460_5902

21. Aldehyde:NAD+ oxidoreductase, EC 1.2.1.3, 1.1.1.70
   H2O + NAD + Perillaldehyde <-> 2 H+ + NADH + Perillic acid  (cytosol)
   Genes: k141_144_1881_4436 or k141_249_8460_5902

22. 1-octanal dehydrogenase (NAD+), EC 1.2.1.3, 1.1.1.70
   H2O + NAD + octanal <-> 2 H+ + NADH + octanoate  (cytosol)
   Genes: k141_144_1881_4436 or k141_249_8460_5902

23. fatty aldehyde dehydrogenase, EC 1.2.1.3, 1.1.1.70
   H2O + NAD + 1-Octanal <-> 2 H+ + NADH + octanoate  (cytosol)
   Genes: k141_144_1881_4436 or k141_249_8460_5902

24. aldehyde dehydrogenase, putative / antiquitin, putative, EC 1.2.1.3, 1.1.1.70
   H2O + Acetaldehyde + NADP -> 2 H+ + NADPH + Acetate  (cytosol)
   Genes: k141_144_1881_4436 or k141_249_8460_5902

25. 3-Butyn-1-al:NAD+ oxidoreductase, EC 1.2.1.3, 1.1.1.70
   H2O + NAD + 3-Butyn-1-al <-> 2 H+ + NADH + 3-Butynoate  (cytosol)
   Genes: k141_144_1881_4436 or k141_249_8460_5902

26. ALDEHYDE DEHYDROGENASE, EC 1.2.1.3, 1.1.1.70
   H2O + NAD + 2-Oxopropanal -> 2 H+ + Pyruvate + NADH  (cytosol)
   Genes: k141_144_1881_4436 or k141_249_8460_5902

Subsystem: ethanol degradation II